EMBL GEMs Clostridium hungatei DSM 14427: Vitamins and Cofactor Biosynthesis
Organism: Clostridium hungatei DSM 14427
6 reactions and 5 genes.
The model file names no subsystems; reactions are grouped by the subsystem or pathway that their identifiers have in BiGG, VMH, KEGG or MetaCyc, so a group may be only a fragment of its pathway.

- 4-Amino-5-hydroxymethyl-2-methylpyrimidine + CTP -> 4-Amino-2-methyl-5-phosphomethylpyrimidine + CDP + H+ in the cytosol. Hydroxymethylpyrimidine kinase (CTP), encoded by WP_080064445.1.
- 4-Amino-5-hydroxymethyl-2-methylpyrimidine + UTP -> 4-Amino-2-methyl-5-phosphomethylpyrimidine + H+ + UDP in the cytosol. Hydroxymethylpyrimidine kinase (UTP), encoded by WP_080064445.1.
- 4-Amino-5-hydroxymethyl-2-methylpyrimidine + GTP -> 4-Amino-2-methyl-5-phosphomethylpyrimidine + GDP + H+ in the cytosol. Hydroxymethylpyrimidine kinase (GTP), encoded by WP_080064445.1.
- 2-C-methyl-D-erythritol 2,4-cyclodiphosphate + H+ + Ferredoxin (reduced form 4:2) -> 1-hydroxy-2-methyl-2-(E)-butenyl 4-diphosphate + H2O + Ferredoxin (oxidized form 4:2) in the cytosol. 2C-methyl-D-erythritol 2,4 cyclodiphosphate dehydratase, encoded by WP_080062540.1.
- FADH2 + H+ + 5,10-Methylenetetrahydrofolate -> 5-Methyltetrahydrofolate + FAD in the cytosol. 5,10-methylenetetrahydrofolate reductase (FADH2) (EC 1.7.99.5), encoded by WP_080064491.1.
- D-4'-Phosphopantothenate + CTP + L-Cysteine -> N-((R)-4-Phosphopantothenoyl)-L-cysteine + CDP + H+ + Phosphate in the cytosol. Phosphopantothenate-cysteine ligase (EC 6.3.2.5), encoded by WP_080064699.1 or WP_080064700.1.